Solute transport > primary active transport > P-type ATPase superfamily > P4 family > phospholipid flippase complex > ALA P4-type ATPase component
Chondrus crispus, MapMan bin assignment (Mercator4 X4, Ensembl Plants 39)

Identifier: 24.1.2.4.1.1
Parent bin: Solute transport > primary active transport > P-type ATPase superfamily > P4 family > phospholipid flippase complex

Genes assigned to this bin (13):
CHC_T00006675001, CHC_T00007060001, CHC_T00004602001, CHC_T00000225001, CHC_T00000829001, CHC_T00000505001, CHC_T00006146001, CHC_T00000723001, CHC_T00003062001, CHC_T00003209001, CHC_T00003061001, CHC_T00009522001, CHC_T00004261001
